Pathway: Arginine biosynthesis - Elioraea tepida
KEGG pathway elio00220
Organism: Elioraea tepida (Prokaryotes > Bacteria > Alphaproteobacteria > Elioraea)
Projected from a reference pathway through KEGG orthologs, so not all of it need apply to this organism.
Class: Metabolism > Amino acid metabolism

Ornithine biosynthesis, glutamate => ornithine (module M00028, complete in this genome)
1. L-Glutamate => N-Acetyl-L-glutamate. Acetyl-CoA + L-Glutamate <=> CoA + N-Acetyl-L-glutamate (R00259, EC 2.3.1.1). Catalysed by glutamate N-acetyltransferase / amino-acid N-acetyltransferase: argJ (KO353_03925).
2. N-Acetyl-L-glutamate => N-Acetyl-L-glutamate 5-phosphate. ATP + N-Acetyl-L-glutamate <=> ADP + N-Acetyl-L-glutamate 5-phosphate (R02649, EC 2.7.2.8). Catalysed by acetylglutamate kinase: argB (KO353_14135).
3. N-Acetyl-L-glutamate 5-phosphate => N-Acetyl-L-glutamate 5-semialdehyde. N-Acetyl-L-glutamate 5-semialdehyde + Orthophosphate + NADP+ <=> N-Acetyl-L-glutamate 5-phosphate + NADPH + H+ (R03443, EC 1.2.1.38). Catalysed by N-acetyl-gamma-glutamyl-phosphate reductase: argC (KO353_02900).
4. N-Acetyl-L-glutamate 5-semialdehyde => N-Acetylornithine. N-Acetylornithine + 2-Oxoglutarate <=> N-Acetyl-L-glutamate 5-semialdehyde + L-Glutamate (R02283, EC 2.6.1.11). Catalysed by acetylornithine/N-succinyldiaminopimelate aminotransferase: KO353_08725.
5. N-Acetylornithine => L-Ornithine. N-Acetylornithine + H2O <=> Acetate + L-Ornithine (R00669, EC 3.5.1.16). Catalysed by acetylornithine deacetylase: KO353_00880, KO353_06100. Alternatively: N-Acetylornithine + L-Glutamate <=> L-Ornithine + N-Acetyl-L-glutamate (R02282, EC 2.3.1.35). Catalysed by glutamate N-acetyltransferase / amino-acid N-acetyltransferase: argJ.

Arginine biosynthesis, ornithine => arginine (module M00844, complete in this genome)
1. Carbamoyl phosphate + L-Ornithine => L-Citrulline. Carbamoyl phosphate + L-Ornithine <=> Orthophosphate + L-Citrulline (R01398, EC 2.1.3.3). Catalysed by ornithine carbamoyltransferase: argF (KO353_08720).
2. L-Citrulline + L-Aspartate => N-(L-Arginino)succinate. ATP + L-Citrulline + L-Aspartate <=> AMP + Diphosphate + N-(L-Arginino)succinate (R01954, EC 6.3.4.5). Catalysed by argininosuccinate synthase: KO353_09430.
3. N-(L-Arginino)succinate => L-Arginine + Fumarate. N-(L-Arginino)succinate <=> Fumarate + L-Arginine (R01086, EC 4.3.2.1). Catalysed by argininosuccinate lyase: argH (KO353_10400).

Ornithine-ammonia cycle (module M00978, partly present)
1. Ammonia => L-Glutamine. ATP + L-Glutamate + Ammonia <=> ADP + Orthophosphate + L-Glutamine (R00253, EC 6.3.1.2). Catalysed by glutamine synthetase: glnA (KO353_02960).
2. L-Glutamine => Carbamoyl phosphate. 2 ATP + L-Glutamine + HCO3- + H2O <=> 2 ADP + Orthophosphate + L-Glutamate + Carbamoyl phosphate (R00575, EC 6.3.5.5). Catalysed by carbamoyl-phosphate synthase large subunit: carB (KO353_05420); carbamoyl-phosphate synthase small subunit: carA (KO353_05410).
3. Carbamoyl phosphate => L-Citrulline. Reaction R01398 (argF), as in step 1 of module M00844.
4. L-Citrulline => N-(L-Arginino)succinate. Reaction R01954 (KO353_09430), as in step 2 of module M00844.
5. N-(L-Arginino)succinate => L-Arginine. Reaction R01086 (argH), as in step 3 of module M00844.
6. L-Arginine => CO2 + Ammonia. Reaction R13308. No gene is listed for this step.

Further reactions
N-Acetyl-L-citrulline => L-Citrulline. N-Acetyl-L-citrulline + H2O <=> Acetate + L-Citrulline (R09107, EC 3.5.1.16). Catalysed by acetylornithine deacetylase: KO353_00880, KO353_06100.
L-Arginine => L-Ornithine + Urea. L-Arginine + H2O <=> L-Ornithine + Urea (R00551, EC 3.5.3.1). Catalysed by arginase: KO353_08180.
L-Glutamate <=> Ammonia. L-Glutamate + NAD+ + H2O <=> 2-Oxoglutarate + Ammonia + NADH + H+ (R00243, EC 1.4.1.2). Catalysed by glutamate dehydrogenase: KO353_09820.
L-Glutamine => Ammonia. L-Glutamine + H2O <=> L-Glutamate + Ammonia (R00256, EC 3.5.1.2, 6.3.5.5). Catalysed by carbamoyl-phosphate synthase large subunit: carB; carbamoyl-phosphate synthase small subunit: carA; phosphoribosylformylglycinamidine synthase subunit PurQ / glutaminase: purQ (KO353_04745).
Urea-1-carboxylate => CO2. Urea-1-carboxylate + H2O <=> 2 CO2 + 2 Ammonia (R00005, EC 3.5.1.54). Catalysed by allophanate hydrolase: atzF (KO353_06730).
Urea => Ammonia + HCO3-. Urea + 2 H2O <=> HCO3- + 2 Ammonia (R13420, EC 3.5.1.5). Catalysed by urease subunit alpha: ureC (KO353_04065); urease subunit beta: KO353_04070; urease subunit gamma: KO353_04075.
2-Oxoglutarate => L-Glutamate. L-Aspartate + 2-Oxoglutarate <=> Oxaloacetate + L-Glutamate (R00355, EC 2.6.1.1). Catalysed by aspartate aminotransferase: KO353_11500, KO353_11505.

Modules complete in this genome
Ornithine biosynthesis, glutamate => ornithine (M00028)
Arginine biosynthesis, ornithine => arginine (M00844)
